L-lysine biosynthesis via DAP pathway in Actinomycetospora succinea

Class: Amino-acid biosynthesis. Proteins placed by automatic annotation (unreviewed entries).

Sub-pathway: (S)-tetrahydrodipicolinate from L-aspartate
Step 1 of 4: aspartate kinase (EC 2.7.2.4). Genes: EV188_103112 (A0A4R6VGY1)
  L-aspartate + ATP = 4-phospho-L-aspartate + ADP [RHEA:23776]
Step 2 of 4: aspartate-semialdehyde dehydrogenase (EC 1.2.1.11). Genes: asd (EV188_103111, A0A4R6VH30)
  L-aspartate 4-semialdehyde + phosphate + NADP(+) = 4-phospho-L-aspartate + NADPH + H(+) [RHEA:24284]
Step 3 of 4: 4-hydroxy-tetrahydrodipicolinate synthase (EC 4.3.3.7). Genes: dapA (EV188_10563, A0A4R6VEY1), dapA (EV188_101668, A0A4R6VS32)
  L-aspartate 4-semialdehyde + pyruvate = (2S,4S)-4-hydroxy-2,3,4,5-tetrahydrodipicolinate + H2O + H(+) [RHEA:34171]
Step 4 of 4: 4-hydroxy-tetrahydrodipicolinate reductase (EC 1.17.1.8). Genes: dapB (EV188_101917, A0A4R6VYJ4)
  (S)-2,3,4,5-tetrahydrodipicolinate + NADP(+) + H2O = (2S,4S)-4-hydroxy-2,3,4,5-tetrahydrodipicolinate + NADPH + H(+) [RHEA:35331]
  (S)-2,3,4,5-tetrahydrodipicolinate + NAD(+) + H2O = (2S,4S)-4-hydroxy-2,3,4,5-tetrahydrodipicolinate + NADH + H(+) [RHEA:35323]

Sub-pathway: LL-2,6-diaminopimelate from (S)-tetrahydrodipicolinate (succinylase route)
Step 1 of 3: 2,3,4,5-tetrahydropyridine-2,6-dicarboxylate N-succinyltransferase (EC 2.3.1.117). Genes: dapD (EV188_104190, A0A4R6VDJ7)
  (S)-2,3,4,5-tetrahydrodipicolinate + succinyl-CoA + H2O = (S)-2-succinylamino-6-oxoheptanedioate + CoA [RHEA:17325]

Sub-pathway: DL-2,6-diaminopimelate from LL-2,6-diaminopimelate
Step 1 of 1: diaminopimelate epimerase (EC 5.1.1.7). Genes: dapF (EV188_1011026, A0A4R6VT26)
  (2S,6S)-2,6-diaminopimelate = meso-2,6-diaminopimelate [RHEA:15393]

Sub-pathway: L-lysine from DL-2,6-diaminopimelate
Step 1 of 1: diaminopimelate decarboxylase (EC 4.1.1.20). Genes: lysA (EV188_101464, A0A4R6VRM6)
  meso-2,6-diaminopimelate + H(+) = L-lysine + CO2 [RHEA:15101]
